Organism: Cisticola juncidis. Proteins placed by automatic annotation (unreviewed entries).

Sub-pathway: acetoacetate and fumarate from L-phenylalanine
Step 1 of 6: phenylalanine 4-monooxygenase (EC 1.14.16.1). Genes: Pah (CISJUN_R07880, A0A7L1R247)
  (6R)-L-erythro-5,6,7,8-tetrahydrobiopterin + L-phenylalanine + O2 = (4aS,6R)-4a-hydroxy-L-erythro-5,6,7,8-tetrahydrobiopterin + L-tyrosine [RHEA:20273]
Step 2 of 6: tyrosine transaminase (EC 2.6.1.5); aromatic-amino-acid transaminase (EC 2.6.1.57). Genes: Tat (CISJUN_R09497, A0A7L1QEU8)
  L-tyrosine + 2-oxoglutarate = 3-(4-hydroxyphenyl)pyruvate + L-glutamate [RHEA:15093]
Step 4 of 6: homogentisate 1,2-dioxygenase (EC 1.13.11.5). Genes: Hgd (CISJUN_R00467, A0A7L1QNH0)
  homogentisate + O2 = 4-maleylacetoacetate + H(+) [RHEA:15449]
Step 5 of 6: maleylacetoacetate isomerase (EC 5.2.1.2); glutathione transferase (EC 2.5.1.18). Genes: Gstz1 (CISJUN_R02386, A0A7L1QET2)
  4-maleylacetoacetate = 4-fumarylacetoacetate [RHEA:14817]
  RX + glutathione = an S-substituted glutathione + a halide anion + H(+) [RHEA:16437]
Step 6 of 6: fumarylacetoacetase (EC 3.7.1.2). Genes: Fah (CISJUN_R04622, A0A7L1R760)
  4-fumarylacetoacetate + H2O = acetoacetate + fumarate + H(+) [RHEA:10244]

Pathway: L-phenylalanine degradation (amino-acid degradation) in Cisticola juncidis.
